FOXQ1: predicted functional interactions
Reactome functional interaction network. Organism: Homo sapiens.

- FOXQ1 has a predicted functional interaction (classifier score) with ADNP (0.91), CHD4 (0.91), CIC (0.91), FOXK1 (0.90), FOXK2 (0.90), FUBP3 (0.91), GATAD2B (0.91), HIC2 (0.91), NCOR2 (0.89), ORC2 (0.89), PCGF5 (0.91), RCOR3 (0.91), SMARCA1 (0.96), SMARCA5 (0.89), TFCP2 (0.94), TLE3 (0.91), ZBTB10 (0.91), ZBTB33 (0.91), ZFHX4 (0.91), ZNF143 (0.91), ZNF420 (0.91).